Organism: Acidiferrobacter thiooxydans. Proteins placed by automatic annotation (unreviewed entries).

Sub-pathway: L-leucine from 3-methyl-2-oxobutanoate
Step 1 of 4: 2-isopropylmalate synthase (EC 2.3.3.13). Genes: leuA (C4900_02955, A0A1C2FZ95), leuA (C4900_03855, A0A368HHQ7)
  3-methyl-2-oxobutanoate + acetyl-CoA + H2O = (2S)-2-isopropylmalate + CoA + H(+) [RHEA:21524]
Step 2 of 4: 3-isopropylmalate dehydratase (EC 4.2.1.33). Genes: leuD (C4900_09340, A0A1C2G127), leuC (C4900_09335, A0A1C2G155)
  (2R,3S)-3-isopropylmalate = (2S)-2-isopropylmalate [RHEA:32287]
Step 3 of 4: 3-isopropylmalate dehydrogenase (EC 1.1.1.85). Genes: leuB (C4900_09345, A0A1C2G190)
  (2R,3S)-3-isopropylmalate + NAD(+) = 4-methyl-2-oxopentanoate + CO2 + NADH [RHEA:32271]
Step 4 of 4: branched-chain-amino-acid transaminase (EC 2.6.1.42). Genes: ilvE (C4900_00340, A0A368HIH8)
  L-leucine + 2-oxoglutarate = 4-methyl-2-oxopentanoate + L-glutamate [RHEA:18321]
  L-valine + 2-oxoglutarate = 3-methyl-2-oxobutanoate + L-glutamate [RHEA:24813]
  L-isoleucine + 2-oxoglutarate = (S)-3-methyl-2-oxopentanoate + L-glutamate [RHEA:24801]

Pathway: L-leucine biosynthesis (amino-acid biosynthesis) in Acidiferrobacter thiooxydans.
